Histidine metabolism - Arthrobacter caoxuetaonis
KEGG pathway acao00340
Organism: Arthrobacter caoxuetaonis (Prokaryotes > Bacteria > Actinomycetota > Arthrobacter)
Derived from the reference map by orthology, which does not show that the pathway is active here.
Class: Metabolism > Amino acid metabolism

Histidine biosynthesis, PRPP => histidine (module M00026, complete in this genome)
1. 5-Phospho-alpha-D-ribose 1-diphosphate <=> 1-(5-Phospho-D-ribosyl)-ATP. 1-(5-Phospho-D-ribosyl)-ATP + Diphosphate <=> ATP + 5-Phospho-alpha-D-ribose 1-diphosphate (R01071, EC 2.4.2.17). Catalysed by ATP phosphoribosyltransferase: hisG (NF551_07665).
2. 1-(5-Phospho-D-ribosyl)-ATP => Phosphoribosyl-AMP. 1-(5-Phospho-D-ribosyl)-ATP + H2O <=> Phosphoribosyl-AMP + Diphosphate (R04035, EC 3.6.1.31). Catalysed by phosphoribosyl-ATP pyrophosphohydrolase: NF551_07660.
3. Phosphoribosyl-AMP => 5-(5-Phospho-D-ribosylaminoformimino)-1-(5-phosphoribosyl)-imidazole-4-carboxamide. Phosphoribosyl-AMP + H2O <=> 5-(5-Phospho-D-ribosylaminoformimino)-1-(5-phosphoribosyl)-imidazole-4-carboxamide (R04037, EC 3.5.4.19). Catalysed by phosphoribosyl-AMP cyclohydrolase: hisI (NF551_07685).
4. 5-(5-Phospho-D-ribosylaminoformimino)-1-(5-phosphoribosyl)-imidazole-4-carboxamide <=> N-(5'-Phospho-D-1'-ribulosylformimino)-5-amino-1-(5''-phospho-D-ribosyl)-4-imidazolecarboxamide (R04640, EC 5.3.1.16). Catalysed by phosphoribosyl isomerase A: priA (NF551_06145).
5. N-(5'-Phospho-D-1'-ribulosylformimino)-5-amino-1-(5''-phospho-D-ribosyl)-4-imidazolecarboxamide => D-erythro-1-(Imidazol-4-yl)glycerol 3-phosphate. N-(5'-Phospho-D-1'-ribulosylformimino)-5-amino-1-(5''-phospho-D-ribosyl)-4-imidazolecarboxamide + L-Glutamine <=> D-erythro-1-(Imidazol-4-yl)glycerol 3-phosphate + 1-(5'-Phosphoribosyl)-5-amino-4-imidazolecarboxamide + L-Glutamate (R04558, EC 4.3.2.10). Catalysed by imidazole glycerol-phosphate synthase subunit HisF: hisF (NF551_07670); imidazole glycerol-phosphate synthase subunit HisH: hisH (NF551_06135).
6. D-erythro-1-(Imidazol-4-yl)glycerol 3-phosphate => 3-(Imidazol-4-yl)-2-oxopropyl phosphate. D-erythro-1-(Imidazol-4-yl)glycerol 3-phosphate <=> 3-(Imidazol-4-yl)-2-oxopropyl phosphate + H2O (R03457, EC 4.2.1.19). Catalysed by imidazoleglycerol-phosphate dehydratase: hisB (NF551_06130).
7. 3-(Imidazol-4-yl)-2-oxopropyl phosphate <=> L-Histidinol phosphate. L-Histidinol phosphate + 2-Oxoglutarate <=> 3-(Imidazol-4-yl)-2-oxopropyl phosphate + L-Glutamate (R03243, EC 2.6.1.9). Catalysed by histidinol-phosphate aminotransferase: NF551_06125, NF551_15915.
8. L-Histidinol phosphate => L-Histidinol. L-Histidinol phosphate + H2O <=> L-Histidinol + Orthophosphate (R03013, EC 3.1.3.15). Catalysed by histidinol-phosphatase: hisN (NF551_11360).
9. L-Histidinol => L-Histidinal. L-Histidinol + NAD+ <=> L-Histidinal + NADH + H+ (R03012, EC 1.1.1.23). Catalysed by histidinol dehydrogenase: hisD (NF551_06830).
10. L-Histidinal => L-Histidine. L-Histidinal + H2O + NAD+ <=> L-Histidine + NADH + H+ (R01163, EC 1.1.1.23). Catalysed by histidinol dehydrogenase: hisD.

Histidine degradation, histidine => N-formiminoglutamate => glutamate (module M00045, partly present)
1. L-Histidine => Urocanate. L-Histidine <=> Urocanate + Ammonia (R01168, EC 4.3.1.3). Catalysed by histidine ammonia-lyase: hutH (NF551_05530).
2. Urocanate => 4-Imidazolone-5-propanoate. 4-Imidazolone-5-propanoate <=> Urocanate + H2O (R02914, EC 4.2.1.49). Catalysed by urocanate hydratase: NF551_02065.
3. 4-Imidazolone-5-propanoate => N-Formimino-L-glutamate. 4-Imidazolone-5-propanoate + H2O <=> N-Formimino-L-glutamate (R02288, EC 3.5.2.7). Catalysed by imidazolonepropionase: NF551_02080.
4. N-Formimino-L-glutamate => N-Formyl-L-glutamate. Reaction R02286. No gene is listed for this step.
5. N-Formyl-L-glutamate => L-Glutamate. Reaction R00525. No gene is listed for this step.

Further reactions
* Imidazole-4-acetaldehyde => Imidazole-4-acetate. Imidazole-4-acetaldehyde + NAD+ + H2O <=> Imidazole-4-acetate + NADH + H+ (R04065, EC 1.2.1.3). Catalysed by aldehyde dehydrogenase (NAD+): NF551_00350.

Modules complete in this genome
* Histidine biosynthesis, PRPP => histidine (M00026)
